O-Antigen nucleotide sugar biosynthesis - Roseinatronobacter sp. S2
KEGG pathway pbae00541
Organism: Roseinatronobacter sp. S2 (Prokaryotes > Bacteria > Alphaproteobacteria > Roseinatronobacter)
Projected from a reference pathway through KEGG orthologs, so not all of it need apply to this organism.
Class: Metabolism > Glycan biosynthesis and metabolism

dTDP-L-Rha biosynthesis, Glc-1P => dTDP-L-Rha (module M00793, complete in this genome)
1. D-Glucose 1-phosphate => dTDP-glucose. dTTP + D-Glucose 1-phosphate <=> Diphosphate + dTDP-glucose (R02328, EC 2.7.7.24). Catalysed by glucose-1-phosphate thymidylyltransferase: rfbA (P8S53_01090).
2. dTDP-glucose => dTDP-4-oxo-6-deoxy-D-glucose. dTDP-glucose <=> dTDP-4-oxo-6-deoxy-D-glucose + H2O (R06513, EC 4.2.1.46). Catalysed by dTDP-glucose 4,6-dehydratase: rfbB (P8S53_01080).
3. dTDP-4-oxo-6-deoxy-D-glucose <=> dTDP-4-dehydro-beta-L-rhamnose (R06514, EC 5.1.3.13). Catalysed by dTDP-4-dehydrorhamnose 3,5-epimerase: rfbC (P8S53_01075).
4. dTDP-4-dehydro-beta-L-rhamnose => dTDP-L-rhamnose. dTDP-L-rhamnose + NADP+ <=> dTDP-4-dehydro-beta-L-rhamnose + NADPH + H+ (R02777, EC 1.1.1.133). Catalysed by dTDP-4-dehydrorhamnose reductase: rfbD (P8S53_01085).

CMP-KDO biosynthesis, ribulose-5P => CMP-KDO (module M00063, partly present)
1. D-Ribulose 5-phosphate <=> D-Arabinose 5-phosphate. D-Arabinose 5-phosphate <=> D-Ribulose 5-phosphate (R01530, EC 5.3.1.13). Catalysed by arabinose-5-phosphate isomerase: P8S53_02460.
2. D-Arabinose 5-phosphate => 3-Deoxy-D-manno-octulosonate 8-phosphate. 3-Deoxy-D-manno-octulosonate 8-phosphate + Orthophosphate <=> Phosphoenolpyruvate + D-Arabinose 5-phosphate + H2O (R03254, EC 2.5.1.55). Catalysed by 2-dehydro-3-deoxyphosphooctonate aldolase (KDO 8-P synthase): kdsA (P8S53_02450).
3. 3-Deoxy-D-manno-octulosonate 8-phosphate => 3-Deoxy-D-manno-octulosonate. Reaction R03350. No gene is listed for this step.
4. 3-Deoxy-D-manno-octulosonate => CMP-3-deoxy-D-manno-octulosonate. CTP + 3-Deoxy-D-manno-octulosonate <=> Diphosphate + CMP-3-deoxy-D-manno-octulosonate (R03351, EC 2.7.7.38). Catalysed by 3-deoxy-manno-octulosonate cytidylyltransferase (CMP-KDO synthetase): P8S53_02455.

Further reactions
- UDP-N-acetyl-alpha-D-glucosamine => UDP-2-acetamido-2,6-dideoxy-beta-L-arabino-hexos-4-ulose. UDP-N-acetyl-alpha-D-glucosamine <=> UDP-2-acetamido-2,6-dideoxy-beta-L-arabino-hexos-4-ulose + H2O (R09697, EC 4.2.1.115). Catalysed by UDP-N-acetylglucosamine 4,6-dehydratase: pseB (P8S53_13425).
- UDP-glucose => UDP-glucuronate. UDP-glucose + H2O + 2 NAD+ <=> UDP-glucuronate + 2 NADH + 2 H+ (R00286, EC 1.1.1.22). Catalysed by UDPglucose 6-dehydrogenase: P8S53_05690.
- Pseudaminic acid => CMP-pseudaminic acid. Pseudaminic acid + CTP <=> CMP-pseudaminic acid + Diphosphate (R09843, EC 2.7.7.81). Catalysed by pseudaminic acid cytidylyltransferase: pseF (P8S53_13450).
- GDP-4-dehydro-6-deoxy-D-mannose => GDP-L-fucose. GDP-L-fucose + NADP+ <=> GDP-4-dehydro-6-deoxy-D-mannose + NADPH + H+ (R05692, EC 1.1.1.271). Catalysed by GDP-L-fucose synthase: P8S53_02780.
- D-Mannose 1-phosphate <=> GDP-mannose. GTP + D-Mannose 1-phosphate <=> Diphosphate + GDP-mannose (R00885, EC 2.7.7.13). Catalysed by mannose-1-phosphate guanylyltransferase / mannose-6-phosphate isomerase: P8S53_02805.
- D-Glucose 1-phosphate <=> UDP-glucose. UTP + D-Glucose 1-phosphate <=> Diphosphate + UDP-glucose (R00289, EC 2.7.7.9). Catalysed by UTP--glucose-1-phosphate uridylyltransferase: P8S53_07735, galU (P8S53_09645), P8S53_18025.
- N-Acetyl-alpha-D-glucosamine 1-phosphate => UDP-N-acetyl-alpha-D-glucosamine. UTP + N-Acetyl-alpha-D-glucosamine 1-phosphate <=> Diphosphate + UDP-N-acetyl-alpha-D-glucosamine (R00416, EC 2.7.7.23). Catalysed by bifunctional UDP-N-acetylglucosamine pyrophosphorylase / glucosamine-1-phosphate N-acetyltransferase: glmU (P8S53_11140).

Modules complete in this genome
- dTDP-L-Rha biosynthesis, Glc-1P => dTDP-L-Rha (M00793)
